EMBL GEMs Rickettsia australis str Cutlack: Lysine metabolism
Organism: Rickettsia australis str Cutlack
11 reactions and 2 genes.
The model file names no subsystems; reactions are grouped by the subsystem or pathway that their identifiers have in BiGG, VMH, KEGG or MetaCyc, so a group may be only a fragment of its pathway.

1. 2 aminoadipate transaminase (AATA), EC 2.6.1.39
   L-Glutamate + 2 Oxoadipate ⇌ 2-Oxoglutarate + L 2 Aminoadipate  (cytosol)

2. D Lysine2 oxoglutarate aminotransferase (DLYSOXGAT)
   2-Oxoglutarate + D-Lysine ⇌ D-Glutamate + 6-Amino-2-oxohexanoate  (cytosol)

3. PPD2CSPp spontaneous cyclization reaction (AOXHEXCYCL)
   6-Amino-2-oxohexanoate ⇌ H2O + Delta1-Piperideine-2-carboxylate  (cytosol)

4. L PipecolateNADP 2 oxidoreductase (1PPDCRc), EC 1.5.1.21
   H+ + NADPH + Delta1-Piperideine-2-carboxylate → NADP+ + L-Pipecolate  (cytosol)

5. L Pipecolateoxygen 1 6 oxidoreductase (LPCOXc), EC 1.5.3.7
   O2 + L-Pipecolate → H+ + Hydrogen peroxide + 2,3,4,5-Tetrahydropyridine-2-carboxylate  (cytosol)

6. AAPSAS (AADSACYCL), EC 1.2.1.31, 1.4.1.18
   H+ + H2O + 2,3,4,5-Tetrahydropyridine-2-carboxylate ⇌ L 2 Aminoadipate 6 semialdehyde  (cytosol)

7. L-aminoadipate-semialdehyde dehydrogenase (NADH) (AASAD3), EC 1.2.1.31
   H2O + NAD+ + L 2 Aminoadipate 6 semialdehyde → 2 H+ + NADH + L 2 Aminoadipate  (cytosol)

8. Lysine racemase (LYSRC), EC 5.1.1.9
   L-Lysine ⇌ D-Lysine  (cytosol)

9. 2 Oxoadipatelipoamde 2 oxidoreductase decarboxylating and acceptor succinylating (OXOADLR), EC 1.2.4.2
   H+ + 2 Oxoadipate + Lipoamide → CO2 + S-Glutaryldihydrolipoamide  (cytosol)
   Genes: WP_014413132.1

10. Glutaryl CoAdihydrolipoamide S succinyltransferase (GLCOASYNT), EC 2.3.1.61
   CoA + S-Glutaryldihydrolipoamide → Dihydrolipoamide + Glutaryl-CoA  (cytosol)
   Genes: WP_014413131.1

11. Glutaryl-CoA dehydrogenase (citosol) (GLUTCOADHc), EC 1.3.99.7
   FAD + H+ + Glutaryl-CoA → Crotonoyl-CoA + CO2 + FADH2  (cytosol)

Genes: WP_014413131.1, WP_014413132.1